A KEGG organism pathway
Organism: Plasmodium brasilianum (Eukaryotes > Protists > Alveolates > Apicomplexans)
Projected from a reference pathway through KEGG orthologs, so not all of it need apply to this organism.

Reactions
D-Ribose 5-phosphate + D-Glyceraldehyde 3-phosphate + L-Glutamine => Pyridoxal phosphate. D-Ribose 5-phosphate + D-Glyceraldehyde 3-phosphate + L-Glutamine <=> Pyridoxal phosphate + L-Glutamate + 3 H2O + Orthophosphate (R10089, EC 4.3.3.6). Catalysed by pyridoxal 5'-phosphate synthase pdxS subunit: MKS88_003761 (92371848); pyridoxal 5'-phosphate synthase pdxT subunit: MKS88_002761 (92370849).
Pyridoxal => Pyridoxal phosphate. ATP + Pyridoxal <=> ADP + Pyridoxal phosphate (R00174, EC 2.7.1.35). Catalysed by pyridoxine kinase: MKS88_003808 (92371895).
Pyridoxine => Pyridoxine phosphate. ATP + Pyridoxine <=> ADP + Pyridoxine phosphate (R01909, EC 2.7.1.35). Catalysed by pyridoxine kinase: MKS88_003808.
Pyridoxamine => Pyridoxamine phosphate. ATP + Pyridoxamine <=> ADP + Pyridoxamine phosphate (R02493, EC 2.7.1.35). Catalysed by pyridoxine kinase: MKS88_003808.

This pathway is Vitamin B6 metabolism - Plasmodium brasilianum.
KEGG pathway pbrs00750
Class: Metabolism > Metabolism of cofactors and vitamins

Modules complete in this genome
Pyridoxal phosphate biosynthesis, R5P + glyceraldehyde-3P + glutamine => pyridoxal-P (M00916)
